Alanine, aspartate and glutamate metabolism - Thiorhodovibrio litoralis
KEGG pathway tlr00250
Organism: Thiorhodovibrio litoralis (Prokaryotes > Bacteria > other Gammaproteobacteria > Thiorhodovibrio)
Projected from a reference pathway through KEGG orthologs, so not all of it need apply to this organism.
Class: Metabolism > Amino acid metabolism

## GABA (gamma-Aminobutyrate) shunt (module M00027, partly present)
Step 1: L-Glutamate => 4-Aminobutanoate. L-Glutamate <=> 4-Aminobutanoate + CO2 (R00261, EC 4.1.1.15). Catalysed by glutamate decarboxylase: gadB (Thiosp_03813).
Step 2: 4-Aminobutanoate <=> Succinate semialdehyde. 4-Aminobutanoate + 2-Oxoglutarate <=> Succinate semialdehyde + L-Glutamate (R01648, EC 2.6.1.19). Catalysed by 5-aminovalerate/4-aminobutyrate aminotransferase: gabT (Thiosp_04533).
Step 3: Succinate semialdehyde => Succinate. Succinate semialdehyde + NAD+ + H2O <=> Succinate + NADH + H+ (R00713, EC 1.2.1.16). Catalysed by succinate-semialdehyde dehydrogenase / glutarate-semialdehyde dehydrogenase: gabD1 (Thiosp_01213), sad_1 (Thiosp_01763), sad_2 (Thiosp_02212). Alternatively: Succinate semialdehyde + NADP+ + H2O <=> Succinate + NADPH + H+ (R00714, EC 1.2.1.16, 1.2.1.79). Catalysed by succinate-semialdehyde dehydrogenase / glutarate-semialdehyde dehydrogenase: gabD1, sad_1, sad_2.

## Further reactions
- L-Glutamate <=> Ammonia + 2-Oxoglutarate. L-Glutamate + NAD+ + H2O <=> 2-Oxoglutarate + Ammonia + NADH + H+ (R00243, EC 1.4.1.3). Catalysed by glutamate dehydrogenase (NAD(P)+): gdhA (Thiosp_02770).
- L-Glutamate <=> Ammonia + 2-Oxoglutarate. L-Glutamate + NADP+ + H2O <=> 2-Oxoglutarate + Ammonia + NADPH + H+ (R00248, EC 1.4.1.13, 1.4.1.3). Catalysed by glutamate dehydrogenase (NAD(P)+): gdhA; glutamate synthase (NADPH) small chain: gltD (Thiosp_04701).
- L-Glutamine + 2-Oxoglutarate => L-Glutamate. 2 L-Glutamate + NADP+ <=> L-Glutamine + 2-Oxoglutarate + NADPH + H+ (R00114, EC 1.4.1.13). Catalysed by glutamate synthase (NADPH) small chain: gltD.
- L-Glutamate => L-Glutamine. ATP + L-Glutamate + Ammonia <=> ADP + Orthophosphate + L-Glutamine (R00253, EC 6.3.1.2). Catalysed by glutamine synthetase: glnA (Thiosp_00295).
- L-Glutamine => Ammonia + L-Glutamate. L-Glutamine + H2O <=> L-Glutamate + Ammonia (R00256, EC 6.3.5.5). Catalysed by carbamoyl-phosphate synthase large subunit: Thiosp_01054, carB (Thiosp_03872); carbamoyl-phosphate synthase small subunit: carA (Thiosp_03873).
- L-Glutamine => Carbamoyl phosphate. 2 ATP + L-Glutamine + HCO3- + H2O <=> 2 ADP + Orthophosphate + L-Glutamate + Carbamoyl phosphate (R00575, EC 6.3.5.5). Catalysed by carbamoyl-phosphate synthase large subunit: Thiosp_01054, carB; carbamoyl-phosphate synthase small subunit: carA.
- L-Glutamine => D-Glucosamine 6-phosphate. L-Glutamine + D-Fructose 6-phosphate <=> L-Glutamate + D-Glucosamine 6-phosphate (R00768, EC 2.6.1.16). Catalysed by glutamine---fructose-6-phosphate transaminase (isomerizing): glmS (Thiosp_02846).
- L-Glutamine => 5-Phosphoribosylamine. 5-Phosphoribosylamine + Diphosphate + L-Glutamate <=> L-Glutamine + 5-Phospho-alpha-D-ribose 1-diphosphate + H2O (R01072, EC 2.4.2.14). Catalysed by amidophosphoribosyltransferase: purF (Thiosp_02562).
- L-Aspartate <=> Oxaloacetate. L-Aspartate + 2-Oxoglutarate <=> Oxaloacetate + L-Glutamate (R00355, EC 2.6.1.1). Catalysed by aspartate aminotransferase: Thiosp_01184.
- L-Aspartate => Oxaloacetate. L-Aspartate + H2O + Oxygen <=> Oxaloacetate + Ammonia + Hydrogen peroxide (R00357, EC 1.4.3.16). Catalysed by L-aspartate oxidase: nadB (Thiosp_02585).
- L-Asparagine => L-Aspartate. L-Asparagine + H2O <=> L-Aspartate + Ammonia (R00485, EC 3.5.1.1). Catalysed by L-asparaginase / beta-aspartyl-peptidase: iaaA (Thiosp_00808).
- L-Aspartate <=> D-Aspartate (R00491, EC 5.1.1.13). Catalysed by aspartate racemase: Thiosp_00867.
- L-Aspartate <=> L-Asparagine. ATP + L-Aspartate + L-Glutamine + H2O <=> AMP + Diphosphate + L-Asparagine + L-Glutamate (R00578, EC 6.3.5.4). Catalysed by asparagine synthase (glutamine-hydrolysing): asnB_1 (Thiosp_01522), asnB_2 (Thiosp_02516), asnB_3 (Thiosp_02676).
- L-Aspartate => N6-(1,2-Dicarboxyethyl)-AMP. GTP + IMP + L-Aspartate <=> GDP + Orthophosphate + N6-(1,2-Dicarboxyethyl)-AMP (R01135, EC 6.3.4.4). Catalysed by adenylosuccinate synthase: purA (Thiosp_03771).
- N6-(1,2-Dicarboxyethyl)-AMP => Fumarate. N6-(1,2-Dicarboxyethyl)-AMP <=> Fumarate + AMP (R01083, EC 4.3.2.2). Catalysed by adenylosuccinate lyase: purB (Thiosp_01406).
- L-Aspartate => N-Carbamoyl-L-aspartate. Carbamoyl phosphate + L-Aspartate <=> Orthophosphate + N-Carbamoyl-L-aspartate (R01397, EC 2.1.3.2). Catalysed by aspartate carbamoyltransferase catalytic subunit: pyrB (Thiosp_04280).
- L-Aspartate => N-(L-Arginino)succinate. ATP + L-Citrulline + L-Aspartate <=> AMP + Diphosphate + N-(L-Arginino)succinate (R01954, EC 6.3.4.5). Catalysed by argininosuccinate synthase: argG (Thiosp_03085).
- N-(L-Arginino)succinate => Fumarate. N-(L-Arginino)succinate <=> Fumarate + L-Arginine (R01086, EC 4.3.2.1). Catalysed by argininosuccinate lyase: argH1 (Thiosp_02853).

## Compounds on the reference map, across all species
Ammonia; Pyruvate; L-Glutamate; 2-Oxoglutarate; Oxaloacetate; L-Alanine; Succinate; L-Aspartate; L-Glutamine; Fumarate; L-Asparagine; Citrate; Carbamoyl phosphate; Succinate semialdehyde; 4-Aminobutanoate; D-Glucosamine 6-phosphate; D-Aspartate; N-Carbamoyl-L-aspartate; 2-Oxoglutaramate; N-Acetyl-L-aspartate; 2-Oxosuccinamate; 5-Phosphoribosylamine; N-(L-Arginino)succinate; N6-(1,2-Dicarboxyethyl)-AMP; (S)-1-Pyrroline-5-carboxylate; N-Acetylaspartylglutamate; beta-Citryl-L-glutamate; N-Acetylaspartylglutamylglutamate

## Related pathways
- Glycolysis / Gluconeogenesis; Citrate cycle (TCA cycle); Arginine biosynthesis; Purine metabolism; Pyrimidine metabolism; Glycine, serine and threonine metabolism; Monobactam biosynthesis; Lysine biosynthesis; Arginine and proline metabolism; Histidine metabolism; beta-Alanine metabolism; Cyanoamino acid metabolism; D-Amino acid metabolism; Glutathione metabolism; Amino sugar and nucleotide sugar metabolism; Pyruvate metabolism; Glyoxylate and dicarboxylate metabolism; Butanoate metabolism; C5-Branched dibasic acid metabolism; Nicotinate and nicotinamide metabolism; Pantothenate and CoA biosynthesis; Porphyrin metabolism; Nitrogen metabolism
